Organism: Methanosarcina horonobensis HB-1 = JCM 15518. Proteins placed by automatic annotation (unreviewed entries).

Sub-pathway: (S)-tetrahydrodipicolinate from L-aspartate
Step 1 of 4: aspartate kinase (EC 2.7.2.4). Genes: MSHOH_3992 (A0A0E3WWX1)
  L-aspartate + ATP = 4-phospho-L-aspartate + ADP [RHEA:23776]
Step 3 of 4: 4-hydroxy-tetrahydrodipicolinate synthase (EC 4.3.3.7). Genes: dapA (MSHOH_0142, A0A0E3WUS1)
  L-aspartate 4-semialdehyde + pyruvate = (2S,4S)-4-hydroxy-2,3,4,5-tetrahydrodipicolinate + H2O + H(+) [RHEA:34171]
Step 4 of 4: 4-hydroxy-tetrahydrodipicolinate reductase (EC 1.17.1.8). Genes: dapB (MSHOH_0141, A0A0E3S602)
  (S)-2,3,4,5-tetrahydrodipicolinate + NADP(+) + H2O = (2S,4S)-4-hydroxy-2,3,4,5-tetrahydrodipicolinate + NADPH + H(+) [RHEA:35331]
  (S)-2,3,4,5-tetrahydrodipicolinate + NAD(+) + H2O = (2S,4S)-4-hydroxy-2,3,4,5-tetrahydrodipicolinate + NADH + H(+) [RHEA:35323]

Sub-pathway: L-lysine from DL-2,6-diaminopimelate
Step 1 of 1: diaminopimelate decarboxylase (EC 4.1.1.20). Genes: lysA (MSHOH_3482, A0A0E3WVK6)
  meso-2,6-diaminopimelate + H(+) = L-lysine + CO2 [RHEA:15101]

Not placed at a step:
Other members. Genes: MSHOH_3767 (A0A0E3WWT9)

Pathway: L-lysine biosynthesis via DAP pathway (amino-acid biosynthesis) in Methanosarcina horonobensis HB-1 = JCM 15518.
